One subsystem of 72557.38 (emmamglass/ProbioticsAndWomensHealth), a genome-scale metabolic model of Achromobacter ruhlandii: 26 reactions and 30 genes.
The model file names no subsystems; reactions are grouped by the subsystem or pathway that their identifiers have in BiGG, VMH, KEGG or MetaCyc, so a group may be only a fragment of its pathway.
Identifiers like adt:APT56_14455 are KEGG genes, often of other species, which seem to stand in for this genome's matching genes.

1. Phsophatidyl-L-serine carboxy-lyase, EC 4.1.1.65
   H+ + ps_BS <=> CO2 + Phosphatidylethanolamine  (cytosol)
   Genes: adt:APT56_14455

2. Phosphatidylethanolamine Ethanolaminephosphohydrolase, EC 3.1.4.3
   Phosphatidylethanolamine + H2O <=> Phosphoethanolamine + 1,2-Diacyl-sn-glycerol + H+  (cytosol)
   Genes: jab:VN23_13595 or adt:APT56_09030 or cpra:CPter91_2626 or adt:APT56_23735 or adt:APT56_06605 or axo:NH44784_042071

3. Phosphoethanolamine N-methyltransferase, EC 2.1.1.103
   S-Adenosyl-L-methionine + Phosphoethanolamine <=> S-Adenosyl-homocysteine + H+ + N-Methylethanolamine phosphate  (cytosol)
   Genes: agv:OJF2_26770

4. S-Adenosyl-L-Methionine:Phosphodimethylethanolamine N-Methyltransferase, EC 2.1.1.103
   Phosphocholine + S-Adenosyl-homocysteine + H+ => S-Adenosyl-L-methionine + Phosphodimethylethanolamine  (cytosol)
   Genes: agv:OJF2_26770

5. S-Adenosyl-L-Methionine:Methylethanolamine Phosphate N-Methyltransferase, EC 2.1.1.103
   N-Methylethanolamine phosphate + S-Adenosyl-L-methionine => Phosphodimethylethanolamine + S-Adenosyl-homocysteine + H+  (cytosol)
   Genes: agv:OJF2_26770

6. Phosphatidylglycerol cholinephosphohydrolase, EC 3.1.4.3
   Phosphatidylglycerol + H2O <=> H+ + Glycerol-3-phosphate + 1,2-Diacyl-sn-glycerol  (cytosol)
   Genes: jab:VN23_13595 or adt:APT56_09030 or cpra:CPter91_2626 or adt:APT56_23735 or adt:APT56_06605 or axo:NH44784_042071

7. RXN-6841, EC 1.1.5.3, 1.1.99.5
   FAD + Glycerol-3-phosphate <=> Glycerone-phosphate + FADH2  (cytosol)
   Genes: smic:SmB9_21070 or adt:APT56_17865 or adt:APT56_15450 or clb:Clo1100_2356

8. 1.1.1.8-RXN, EC 1.1.1.94
   NAD + Glycerol-3-phosphate <=> NADH + H+ + Glycerone-phosphate  (cytosol)
   Genes: adt:APT56_26410

9. Glycerol-3-Phosphate Dehydrogenase (Nad(P)+)-(Nadp), EC 1.1.1.94
   NADP + Glycerol-3-phosphate <=> NADPH + H+ + Glycerone-phosphate  (cytosol)
   Genes: adt:APT56_26410

10. Phosphatidylethanolamine phosphatidohydrolase, EC 3.1.4.4
   H2O + Phosphatidylethanolamine <=> 1,2-diacyl-sn-glycerol 3-phosphate + H+ + Aminoethanol  (cytosol)
   Genes: ppul:RO07_21795 or pox:MB84_26790

11. Phosphatidylcholine phosphatidohydrolase, EC 3.1.4.4
   Lecithin + H2O <=> H+ + Choline + 1,2-diacyl-sn-glycerol 3-phosphate  (cytosol)
   Genes: ppul:RO07_21795 or pox:MB84_26790

12. CTP:phosphatidate cytidyltransferase, EC 2.7.7.41
   CTP + 1,2-diacyl-sn-glycerol 3-phosphate <=> PPi + CDP-diacylglycerol  (cytosol)
   Genes: adt:APT56_12265

13. Cdp-Diacylglycerol:Phosphatidylglycerol 3-Phosphatidyltransferase, EC 2.7.8.-
   CDP-diacylglycerol + Phosphatidylglycerol <=> Cardiolipin + CMP + H+  (cytosol)
   Genes: adt:APT56_21170

14. cardiolipin synthase, EC 2.7.8.-
   2 Phosphatidylglycerol <=> Glycerol + Cardiolipin  (cytosol)
   Genes: adt:APT56_27425 or axo:NH44784_062831 or rmn:TK49_07625 or adt:APT56_13700 or acou:A5CBH24_16520 or xph:XppCFBP6546_13635 or caba:SBC2_45820 or adt:APT56_08705

15. Phosphatidylethanolamine 2-acylhydrolase, EC 3.1.1.4
   H2O + Phosphatidylethanolamine <=> L-2-Lysophosphatidylethanolamine + Carboxylic acid + H+  (cytosol)
   Genes: dsu:Dsui_1846

16. Phosphatidylserine 1-acylhydrolase, EC 3.1.1.32
   H2O + ps_BS <=> 2-Acyl-sn-glycero-3-phosphoserine + Carboxylic acid + H+  (cytosol)
   Genes: dsu:Dsui_1846

17. Phosphatidylethanolamine 1-acylhydrolase, EC 3.1.1.32
   H2O + Phosphatidylethanolamine <=> L-1-Lysophosphatidylethanolamine + Carboxylic acid + H+  (cytosol)
   Genes: dsu:Dsui_1846

18. L-2-Lysophosphatidylethanolamine aldehydohydrolase, EC 3.1.1.5
   L-1-Lysophosphatidylethanolamine + H2O <=> Carboxylic acid + H+ + Glycerophosphoethanolamine  (cytosol)
   Genes: rhg:EXZ61_03770

19. 1-Acyl-sn-glycero-3-phosphoethanolamine aldehydohydrolase, EC 3.1.1.5
   H2O + L-2-Lysophosphatidylethanolamine <=> Carboxylic acid + H+ + Glycerophosphoethanolamine  (cytosol)
   Genes: rhg:EXZ61_03770

20. 2-Lysophosphatidylcholine Acylhydrolase, EC 3.1.1.5
   H2O + 2-Lysolecithin <=> Carboxylic acid + H+ + Glycerophosphocholine  (cytosol)
   Genes: rhg:EXZ61_03770

21. Sn-Glycero-3-Phosphocholine Glycerophosphohydrolase, EC 3.1.4.2, 3.1.4.46
   Glycerophosphocholine + H2O => H+ + Glycerol-3-phosphate + Choline  (cytosol)
   Genes: axo:NH44784_044841

22. 2-Acyl-sn-glycero-3-phosphocholine acylhydrolase, EC 3.1.1.5
   H2O + 3-Lysolecithin <=> H+ + Glycerophosphocholine + Fatty acid  (cytosol)
   Genes: rhg:EXZ61_03770

23. Phosphatidylcholine 2-acylhydrolase, EC 3.1.1.4
   H2O + Lecithin <=> 2-Lysolecithin + H+ + Fatty acid  (cytosol)
   Genes: dsu:Dsui_1846

24. Phosphatidylcholine 1-acylhydrolase, EC 3.1.1.32
   H2O + Lecithin <=> 3-Lysolecithin + H+ + Fatty acid  (cytosol)
   Genes: dsu:Dsui_1846

25. Glycerophosphodiester phosphodiesterase (Glycerophosphoethanolamine), EC 3.1.4.2, 3.1.4.46
   Glycerophosphoethanolamine + H2O => Aminoethanol + H+ + Glycerol-3-phosphate  (cytosol)
   Genes: axo:NH44784_044841

26. Phosphatidylglycerophosphate phosphohydrolase, EC 3.1.3.27
   Phosphatidylglycerophosphate + H2O <=> Phosphate + Phosphatidylglycerol  (cytosol)
   Genes: adt:APT56_24355 or bme:BMEII1103

Subsystem: Glycerophospholipid metabolism